L-glutamate biosynthesis via GLT pathway in Fusarium longipes

Class: Amino-acid biosynthesis. Proteins placed by automatic annotation (unreviewed entries).

Sub-pathway: L-glutamate from 2-oxoglutarate and L-glutamine (NAD(+) route)
Step 1 of 1: glutamate synthase (NADH) (EC 1.4.1.14). Genes: FLONG3_11116 (A0A395RI12)
  2 L-glutamate + NAD(+) = L-glutamine + 2-oxoglutarate + NADH + H(+) [RHEA:13753]
